(S)-3-hydroxy-3-methylglutaryl-CoA degradation in Ampelomyces quisqualis

Class: Metabolic intermediate metabolism. Proteins placed by automatic annotation (unreviewed entries).

Sub-pathway: acetoacetate from (S)-3-hydroxy-3-methylglutaryl-CoA
Step 1 of 1: hydroxymethylglutaryl-CoA lyase (EC 4.1.3.4). Genes: BDU57DRAFT_557232 (A0A6A5QP89)
  (3S)-3-hydroxy-3-methylglutaryl-CoA = acetoacetate + acetyl-CoA [RHEA:24404]
